Proteasomal Pup-dependent pathway in Nocardioides luti

Class: Protein degradation. Proteins placed by automatic annotation (unreviewed entries).

Other members. Genes: pafA (H5V45_00765, A0A7X0RCQ3), prcA (H5V45_00775, A0A7X0V8S5), prcB (H5V45_00780, A0A7X0V9E3), pup (H5V45_00785, A0A7X0VA82)
